Organism: Labedella endophytica. Proteins placed by automatic annotation (unreviewed entries).

Sub-pathway: glycine from L-serine
Step 1 of 1: glycine hydroxymethyltransferase (EC 2.1.2.1). Genes: glyA (ELQ94_11640, A0A3S0VEX6)
  (6R)-5,10-methylene-5,6,7,8-tetrahydrofolate + glycine + H2O = (6S)-5,6,7,8-tetrahydrofolate + L-serine [RHEA:15481]

Pathway: glycine biosynthesis (amino-acid biosynthesis) in Labedella endophytica.
